Coenzyme A biosynthesis in Aliterella atlantica CENA595

Class: Cofactor biosynthesis. Proteins placed by automatic annotation (unreviewed entries).

Sub-pathway: CoA from (R)-pantothenate
Step 1 of 5: pantothenate kinase (EC 2.7.1.33). Genes: coaX (UH38_07875, A0A0D8ZYP5)
  (R)-pantothenate + ATP = (R)-4'-phosphopantothenate + ADP + H(+) [RHEA:16373]
Step 3 of 5: phosphopantothenoylcysteine decarboxylase (EC 4.1.1.36); phosphopantothenate--cysteine ligase (CTP) (EC 6.3.2.5). Genes: coaBC (UH38_11195, A0A0D8ZWL8)
  N-[(R)-4-phosphopantothenoyl]-L-cysteine + H(+) = (R)-4'-phosphopantetheine + CO2 [RHEA:16793]
  (R)-4'-phosphopantothenate + L-cysteine + CTP = N-[(R)-4-phosphopantothenoyl]-L-cysteine + CMP + diphosphate + H(+) [RHEA:19397]
Step 4 of 5: pantetheine-phosphate adenylyltransferase (EC 2.7.7.3). Genes: coaD (UH38_01125, A0A0D8ZY72)
  (R)-4'-phosphopantetheine + ATP + H(+) = 3'-dephospho-CoA + diphosphate [RHEA:19801]
Step 5 of 5: dephospho-CoA kinase (EC 2.7.1.24). Genes: coaE (UH38_19750, A0A0D8ZSA5)
  3'-dephospho-CoA + ATP = ADP + CoA + H(+) [RHEA:18245]
